EMBL GEMs Ruegeria conchae TW15: Inorganic Ion Transport and Metabolism
Organism: Ruegeria conchae TW15
30 reactions and 24 genes.
The model file names no subsystems; reactions are grouped by the subsystem or pathway that their identifiers have in BiGG, VMH, KEGG or MetaCyc, so a group may be only a fragment of its pathway.

- Arsenate + 2 Reduced glutathione → Arsenite + Oxidized glutathione + H2O in the cytosol. Arsenate reductase (EC 1.20.4.1), encoded by WP_010438909.1.
- Calcium [cytosol] + Sodium [periplasm] ⇌ Sodium [cytosol] + Calcium [periplasm]. Calcium / sodium antiporter (1:1), encoded by WP_010443576.1.
- H+ [cytosol] + 2 Chloride [periplasm] → 2 Chloride [cytosol] + H+ [periplasm]. Chloride transport out via proton antiport (2:1) (periplasm), encoded by WP_010442573.1.
- ATP [cytosol] + H2O [cytosol] + Co2+ [periplasm] → ADP [cytosol] + Co2+ [cytosol] + H+ [cytosol] + Phosphate [cytosol]. Cobalt II transport via ABC system periplasm I, no gene assigned.
- Co2+ [periplasm] → Co2+ [cytosol]. Cobalt transport in via permease (no H+), no gene assigned.
- 4 Cu+ + 4 H+ + O2 → 4 Cu2+ + 2 H2O in the periplasm. Cuprous Oxidase (Cu+1) (EC 1.16.3), encoded by WP_010437339.1 or WP_010439294.1.
- Cu2+ [periplasm] → Cu2+ [cytosol]. Copper transport in via permease (no H+), no gene assigned.
- Reduced FMN + Isethionic acid + O2 → FMN + Glycolaldehyde + H+ + H2O + Sulfite in the cytosol. FMNH2-dependent monooxygenase (EC 1.14.14.5), encoded by WP_010440997.1.
- Reduced FMN + Methanesulfonate + O2 → Formaldehyde + FMN + H+ + H2O + Sulfite in the cytosol. FMNH2-dependent monooxygenase (methanesulfonate) (EC 1.14.14.5), encoded by WP_010440997.1.
- Ethanesulfonate + Reduced FMN + O2 → Acetaldehyde + FMN + H+ + H2O + Sulfite in the cytosol. FMNH2-dependent monooxygenase (ethanesulfonate), encoded by WP_010440997.1.
- Butanesulfonate + Reduced FMN + O2 → Butanal + FMN + H+ + H2O + Sulfite in the cytosol. FMNH2-dependent monooxygenase (butanesulfonate) (EC 1.14.14.5), encoded by WP_010440997.1.
- Reduced FMN + O2 + Sulfoacetate → FMN + Glyoxylate + H+ + H2O + Sulfite in the cytosol. FMNH2-dependent monooxygenase (sulfoacetate), encoded by WP_010440997.1.
- ATP [cytosol] + H2O [cytosol] + Fe-enterobactin [periplasm] → ADP [cytosol] + Fe-enterobactin [cytosol] + H+ [cytosol] + Phosphate [cytosol]. Fe-enterobactin transport via ABC system (periplasm) (EC 3.6.3.34), no gene assigned.
- FADH2 + 2 Fe-enterobactin → 2 Enterochelin + FAD + 2 Fe2+ + 2 H+ in the cytosol. Fe-enterobactin reduction (Fe(III)-unloading), no gene assigned.
- Enterochelin [periplasm] + H+ [periplasm] → H+ [cytosol] + Enterochelin [extracellular space]. Enterochelin transport (secretion periplasm), encoded by WP_010439027.1.
- 4 Fe2+ + 4 H+ + O2 → 4 Fe3+ + 2 H2O in the periplasm. Ferroxidase (EC 1.16.3.1), encoded by WP_010437339.1 or WP_010439294.1.
- ATP [cytosol] + H2O [cytosol] + Fe3+ [periplasm] → ADP [cytosol] + Fe3+ [cytosol] + H+ [cytosol] + Phosphate [cytosol]. Iron (III) transport via ABC system (periplasm to cytoplasm) (EC 3.6.3.30), encoded by WP_010441112.1 and WP_010443572.1 and WP_050806481.1.
- ATP [cytosol] + H2O [cytosol] + Molybdate [periplasm] → ADP [cytosol] + H+ [cytosol] + Molybdate [cytosol] + Phosphate [cytosol]. Molybdate transport via ABC system (periplasm) (EC 3.6.3.29), encoded by WP_010442441.1 and WP_010442442.1 and WP_010442443.1.
- Sodium [cytosol] + 2 H+ [periplasm] → 2 H+ [cytosol] + Sodium [periplasm]. Sodium proton antiporter (H:NA is 2) (periplasm), encoded by WP_010442272.1.
- Sodium [cytosol] + H+ [periplasm] → H+ [cytosol] + Sodium [periplasm]. Sodium transport out via proton antiport (cytoplasm to periplasm), encoded by WP_010439577.1 or WP_010440329.1 or WP_029621991.1.
- Ammonium [periplasm] ⇌ Ammonium [cytosol]. Ammonia reversible transport (periplasm), encoded by WP_010440354.1 (can also be spontaneous).
- O2 [periplasm] ⇌ O2 [cytosol]. O2 transport via diffusion (periplasm), spontaneous (no gene).
- ATP [cytosol] + H2O [cytosol] + Salmochelin-S4-Fe-III [periplasm] → ADP [cytosol] + H+ [cytosol] + Phosphate [cytosol] + Salmochelin-S4-Fe-III [cytosol]. Salmochelin S4 Fe III transport via ABC system periplasm, no gene assigned.
- FADH2 + 2 Salmochelin-S4-Fe-III → FAD + 2 Fe2+ + 2 H+ + 2 Salmochelin-S4 in the cytosol. Salmochelin S4 Fe III reduction Fe III unloading, no gene assigned.
- H+ [periplasm] + Salmochelin-S4 [periplasm] → H+ [cytosol] + Salmochelin-S4 [extracellular space]. Salmochelin S4 transport secretion periplasm, no gene assigned.
- ATP [cytosol] + H2O [cytosol] + Sulfate [periplasm] → ADP [cytosol] + H+ [cytosol] + Phosphate [cytosol] + Sulfate [cytosol]. Sulfate transport via ABC system (periplasm) (EC 3.6.3.25), encoded by WP_010442441.1 and WP_010442442.1 and WP_010442443.1.
- ATP [cytosol] + H2O [cytosol] + Thiosulfate [periplasm] → ADP [cytosol] + H+ [cytosol] + Phosphate [cytosol] + Thiosulfate [cytosol]. Thiosulfate transport via ABC system (periplasm) (EC 3.6.3.25), no gene assigned.
- ATP [cytosol] + H2O [cytosol] + Zinc [periplasm] → ADP [cytosol] + H+ [cytosol] + Phosphate [cytosol] + Zinc [cytosol]. Zinc (Zn+2) transport via ABC system (periplasm) (EC 3.6.3.5), encoded by WP_010441279.1 and WP_010441281.1 and WP_010441284.1.
- H+ [periplasm] + Potassium [periplasm] → H+ [cytosol] + Potassium [cytosol]. Potassium transport in via proton symport (periplasm), encoded by WP_010440342.1 or WP_010443057.1 or (WP_010439263.1 and WP_010440342.1).
- Potassium [cytosol] + H+ [periplasm] → H+ [cytosol] + Potassium [periplasm]. Potassium transport out via proton antiport (periplasm), encoded by WP_010439577.1 or WP_010440329.1 or WP_029621991.1.

Genes: WP_010438909.1, WP_010443576.1, WP_010442573.1, WP_010437339.1, WP_010439294.1, WP_010440997.1, WP_010441112.1, WP_010443572.1, WP_050806481.1, WP_010439027.1, WP_010440342.1, WP_010443057.1, WP_010439263.1, WP_010439577.1, WP_010440329.1, WP_029621991.1, WP_010442441.1, WP_010442442.1, WP_010442443.1, WP_010442272.1, WP_010440354.1, WP_010441279.1, WP_010441281.1, WP_010441284.1